L-phenylalanine degradation in Bombus vosnesenskii

Class: Amino-acid degradation. Proteins placed by automatic annotation (unreviewed entries).

Sub-pathway: acetoacetate and fumarate from L-phenylalanine
Step 1 of 6: phenylalanine 4-monooxygenase (EC 1.14.16.1). Genes: LOC117238314 (A0A6J3L0A0)
  (6R)-L-erythro-5,6,7,8-tetrahydrobiopterin + L-phenylalanine + O2 = (4aS,6R)-4a-hydroxy-L-erythro-5,6,7,8-tetrahydrobiopterin + L-tyrosine [RHEA:20273]
Step 2 of 6: tyrosine transaminase (EC 2.6.1.5); aromatic-amino-acid transaminase (EC 2.6.1.57). Genes: LOC117242858 (A0A6J3LKK3)
  L-tyrosine + 2-oxoglutarate = 3-(4-hydroxyphenyl)pyruvate + L-glutamate [RHEA:15093]
Step 4 of 6: homogentisate 1,2-dioxygenase (EC 1.13.11.5). Genes: LOC117235626 (A0A6J3KKM3)
  homogentisate + O2 = 4-maleylacetoacetate + H(+) [RHEA:15449]
Step 5 of 6: maleylacetoacetate isomerase (EC 5.2.1.2); glutathione transferase (EC 2.5.1.18). Genes: LOC117231068 (A0A6J3JW20)
  4-maleylacetoacetate = 4-fumarylacetoacetate [RHEA:14817]
  RX + glutathione = an S-substituted glutathione + a halide anion + H(+) [RHEA:16437]
Step 6 of 6: fumarylacetoacetase (EC 3.7.1.2). Genes: LOC117231648 (A0A6J3K0U1)
  4-fumarylacetoacetate + H2O = acetoacetate + fumarate + H(+) [RHEA:10244]
